Organism: Tindallia californiensis. Proteins placed by automatic annotation (unreviewed entries).

Sub-pathway: L-threonine from L-aspartate
Step 1 of 5: aspartate kinase (EC 2.7.2.4). Genes: SAMN05192546_101135 (A0A1H3IF24), SAMN05192546_102136 (A0A1H3JWE8), SAMN05192546_104276 (A0A1H3MTY7)
  L-aspartate + ATP = 4-phospho-L-aspartate + ADP [RHEA:23776]
Step 3 of 5: homoserine dehydrogenase (EC 1.1.1.3). Genes: SAMN05192546_103177 (A0A1H3LF64), SAMN05192546_104268 (A0A1H3MSY3)
  L-homoserine + NADP(+) = L-aspartate 4-semialdehyde + NADPH + H(+) [RHEA:15761]
Step 4 of 5: homoserine kinase (EC 2.7.1.39). Genes: thrB (SAMN05192546_104269, A0A1H3MT29)
  L-homoserine + ATP = O-phospho-L-homoserine + ADP + H(+) [RHEA:13985]
Step 5 of 5: threonine synthase (EC 4.2.3.1). Genes: SAMN05192546_101205 (A0A1H3ILC5)
  O-phospho-L-homoserine + H2O = L-threonine + phosphate [RHEA:10840]

Pathway: L-threonine biosynthesis (amino-acid biosynthesis) in Tindallia californiensis.
